# RNA biosynthesis > organelle machinery > RNA polymerase activities > plastid-encoded RNA polymerase (PEP) complex > essential co-factor components > component PAP6/FLN1

Organism: Lupinus albus
Source: MapMan bin assignment (PLAZA 5.0)

Genes assigned to this bin (1):
- Lalb_Chr13g0291351

Identifier: 15.6.1.2.2.6
Parent bin: RNA biosynthesis > organelle machinery > RNA polymerase activities > plastid-encoded RNA polymerase (PEP) complex > essential co-factor components
